UDP-D-xylose biosynthesis

Organism: Brachypodium distachyon
Source: BrachyCyc Gramene table (computationally predicted pathway/genome database)

Identifier: PWY-4821
Synonyms: UDP-xylose biosynthesis; UDP-D-xylose biosynthesis
Pathway class: UDP-sugar Biosynthesis
Linked pathways: UDP-α-D-glucose -> UDP-α-D-glucose biosynthesis
Evidence in the reference record: computational

Summary (from the reference record of this pathway):
General Information: UDP-xylose (UDP-Xyl) is a nucleotide sugar involved in the synthesis of diverse plant cell wall hemicellulose (xyloglucan, xylan) and minor plant metabolites. Moreover, UDP-Xyl is required for the synthesis of glycoproteins, animal proteoglycans and fungal polysaccharides (for review see [PMID 12481102]). This Pathway in Plants: In plants, the biosynthesis of UDP-Xyl occurs both in the cytosol and in membrane-bound compartments. The major biosynthesis route occurs through the conversion of UDP-glucose (UDP-Glc). This conversion involves two enzymatic steps: the oxidation of UDP-Glc to UDP-glucuronate (UDP-GlcA) by a UDP-Glc dehydrogenase and the subsequent decarboxylation to UDP-Xyl by a UDP-GlcA decarboxylase. Regulation of these enzymes is important in understanding the partitioning of carbon into hemicellulose away from starch, sucrose and cellulose, which are irreversible processes. Biochemical evidence suggests that the timing of expression of UDP-Glc dehydrogenase and to some extent that of UDP-GlcA decarboxylase may control the flux of carbon into hemicellulose in vascular differentiating tissues. Key Notes on the Enzymes: In plants, two different types of UDP-Glc dehydrogenases have been identified so far: the first type, exemplified by the UDP-Glc dehydrogenase isolated from soybean nodules [PMID 8938413], has a unique catalytic activity towards UDP-Glc (EC 1.1.1.22); the second type exemplified by the mammalian-like tobacco dehydrogenase [PMID 15821883] has dual dehydrogenase activities towards UDP-Glc (EC 1.1.1.22) and ethanol (EC 1.1.1.1). Similarly, biochemical analysis of UDP-glucuronate decarboxylases suggests that this enzyme may come in different forms [PMID 15821883].

Reactions in order:
1. UDP-α-D-glucose + H2O + 2 NAD+ => UDP-α-D-glucuronate + 2 NADH + 3 H+ (EC 1.1.1.22; UGD-RXN)
   enzyme: zinc ion binding, encoded by BRADI1G71890, BRADI3G49740, BRADI1G71880, BRADI3G20810
   enzyme: oxidoreductase activity, acting on the CH-OH group of donors, NAD or NADP as acceptor, encoded by BRADI1G10650, BRADI1G08120
   enzyme: cation transmembrane transporter activity, encoded by BRADI4G25140
   enzyme: unnamed (annotated "metabolic process"), encoded by BRADI4G22630, BRADI1G21305, BRADI1G21300, BRADI4G22610, BRADI4G22620
2. UDP-α-D-glucuronate + H+ => UDP-α-D-xylose + CO2 (EC 4.1.1.35; UDP-GLUCURONATE-DECARBOXYLASE-RXN)
   enzyme: coenzyme binding, encoded by BRADI2G61940, BRADI2G27870
   enzyme: racemase and epimerase activity, acting on carbohydrates and derivatives, encoded by BRADI1G18020, BRADI2G11960, BRADI2G54380, BRADI1G66227
   enzyme: dTDP-4-dehydrorhamnose reductase activity, encoded by BRADI1G66440

Genes (19): BRADI1G71890, BRADI1G10650, BRADI3G49740, BRADI4G25140, BRADI1G71880, BRADI4G22630, BRADI3G20810, BRADI1G21305, BRADI1G21300, BRADI4G22610, BRADI4G22620, BRADI1G08120, BRADI2G61940, BRADI2G27870, BRADI1G18020, BRADI2G11960, BRADI2G54380, BRADI1G66227, BRADI1G66440
